Organism: Brassica oleracea
Source: MapMan bin assignment (PLAZA 5.0)

Genes assigned to this bin (2):
- BolC2t08009H
- BolC9t57158H

MapMan bin: Polyamine metabolism > spermidine biosynthesis > spermine synthase
Identifier: 8.2.3
Parent bin: Polyamine metabolism > spermidine biosynthesis
